Tetrahydrofolate biosynthesis in Liquorilactobacillus vini DSM 20605

Class: Cofactor biosynthesis. Proteins placed by automatic annotation (unreviewed entries).

Sub-pathway: 5,6,7,8-tetrahydrofolate from 7,8-dihydrofolate
Step 1 of 1: dihydrofolate reductase (EC 1.5.1.3). Genes: FD21_GL000851 (A0A0R2CBL9)
  (6S)-5,6,7,8-tetrahydrofolate + NADP(+) = 7,8-dihydrofolate + NADPH + H(+) [RHEA:15009]
